GMP biosynthesis in Shewanella maritima

Class: Purine metabolism. Proteins placed by automatic annotation (unreviewed entries).

Sub-pathway: GMP from XMP (L-Gln route)
Step 1 of 1: GMP synthase (glutamine-hydrolyzing) (EC 6.3.5.2). Genes: guaA (EXU30_03835, A0A411PEG2)
  XMP + L-glutamine + ATP + H2O = GMP + L-glutamate + AMP + diphosphate + 2 H(+) [RHEA:11680]
